# Lipopolysaccharide biosynthesis - Orrella marina
KEGG pathway boz00540
Organism: Orrella marina (Prokaryotes > Bacteria > Betaproteobacteria > Orrella)
Projected from a reference pathway through KEGG orthologs, so not all of it need apply to this organism.
Class: Metabolism > Glycan biosynthesis and metabolism

KDO2-lipid A biosynthesis, Raetz pathway, LpxL-LpxM type (module M00060, partly present)
1) UDP-N-acetyl-alpha-D-glucosamine => UDP-3-O-(3-hydroxytetradecanoyl)-N-acetylglucosamine. (3R)-3-Hydroxytetradecanoyl-[acyl-carrier protein] + UDP-N-acetyl-alpha-D-glucosamine <=> Acyl-carrier protein + UDP-3-O-(3-hydroxytetradecanoyl)-N-acetylglucosamine (R04567, EC 2.3.1.129). Catalysed by UDP-N-acetylglucosamine acyltransferase: DBV39_05355.
2) UDP-3-O-(3-hydroxytetradecanoyl)-N-acetylglucosamine => UDP-3-O-(3-hydroxytetradecanoyl)-D-glucosamine. UDP-3-O-(3-hydroxytetradecanoyl)-N-acetylglucosamine + H2O <=> UDP-3-O-(3-hydroxytetradecanoyl)-D-glucosamine + Acetate (R04587, EC 3.5.1.108). Catalysed by UDP-3-O-[3-hydroxymyristoyl] N-acetylglucosamine deacetylase: DBV39_11760.
3) UDP-3-O-(3-hydroxytetradecanoyl)-D-glucosamine => UDP-2,3-bis(3-hydroxytetradecanoyl)glucosamine. UDP-3-O-(3-hydroxytetradecanoyl)-D-glucosamine + (3R)-3-Hydroxytetradecanoyl-[acyl-carrier protein] <=> UDP-2,3-bis(3-hydroxytetradecanoyl)glucosamine + Acyl-carrier protein (R04550, EC 2.3.1.191). Catalysed by UDP-3-O-[3-hydroxymyristoyl] glucosamine N-acyltransferase: lpxD (DBV39_05345).
4) UDP-2,3-bis(3-hydroxytetradecanoyl)glucosamine => Lipid X. UDP-2,3-bis(3-hydroxytetradecanoyl)glucosamine + H2O <=> UMP + Lipid X (R04549, EC 3.6.1.54). Catalysed by UDP-2,3-diacylglucosamine hydrolase: DBV39_07685.
5) UDP-2,3-bis(3-hydroxytetradecanoyl)glucosamine + Lipid X => Lipid A disaccharide. UDP-2,3-bis(3-hydroxytetradecanoyl)glucosamine + Lipid X <=> UDP + Lipid A disaccharide (R04606, EC 2.4.1.182). Catalysed by lipid-A-disaccharide synthase: lpxB (DBV39_05360).
6) Lipid A disaccharide => 2,3,2'3'-Tetrakis(3-hydroxytetradecanoyl)-D-glucosaminyl-1,6-beta-D-glucosamine 1,4'-bisphosphate. ATP + Lipid A disaccharide <=> ADP + 2,3,2'3'-Tetrakis(3-hydroxytetradecanoyl)-D-glucosaminyl-1,6-beta-D-glucosamine 1,4'-bisphosphate (R04657, EC 2.7.1.130). Catalysed by tetraacyldisaccharide 4'-kinase: DBV39_06170.
7) 2,3,2'3'-Tetrakis(3-hydroxytetradecanoyl)-D-glucosaminyl-1,6-beta-D-glucosamine 1,4'-bisphosphate => 3-Deoxy-D-manno-octulosonyl-lipid IV(A). 2,3,2'3'-Tetrakis(3-hydroxytetradecanoyl)-D-glucosaminyl-1,6-beta-D-glucosamine 1,4'-bisphosphate + CMP-3-deoxy-D-manno-octulosonate <=> 3-Deoxy-D-manno-octulosonyl-lipid IV(A) + CMP (R04658, EC 2.4.99.12). Catalysed by 3-deoxy-D-manno-octulosonic-acid transferase: DBV39_13715.
8) 3-Deoxy-D-manno-octulosonyl-lipid IV(A) => KDO2-lipid IVA. 3-Deoxy-D-manno-octulosonyl-lipid IV(A) + CMP-3-deoxy-D-manno-octulosonate <=> KDO2-lipid IVA + CMP (R05074, EC 2.4.99.13). Catalysed by 3-deoxy-D-manno-octulosonic-acid transferase: DBV39_13715.
9) KDO2-lipid IVA => Lauroyl-KDO2-lipid IV(A). Dodecanoyl-[acyl-carrier protein] + KDO2-lipid IVA <=> Lauroyl-KDO2-lipid IV(A) + Acyl-carrier protein (R05146, EC 2.3.1.241). Catalysed by Kdo2-lipid IVA lauroyltransferase/acyltransferase: DBV39_13540, DBV39_13545, DBV39_18815.
10) Lauroyl-KDO2-lipid IV(A) => KDO2-lipid A. Reaction R05075. No gene is listed for this step.

Further reactions
  Lipid IIA => Lipid IIB. Palmitoylphosphatidylcholine + Lipid IIA <=> 2-Acyl-sn-glycero-3-phosphocholine + Lipid IIB (R12206, EC 2.3.1.251). Catalysed by lipid IVA palmitoyltransferase: DBV39_12835.
  2,3,2'3'-Tetrakis(3-hydroxytetradecanoyl)-D-glucosaminyl-1,6-beta-D-glucosamine 1,4'-bisphosphate => Lipid IVB. Palmitoylphosphatidylcholine + 2,3,2'3'-Tetrakis(3-hydroxytetradecanoyl)-D-glucosaminyl-1,6-beta-D-glucosamine 1,4'-bisphosphate <=> 2-Acyl-sn-glycero-3-phosphocholine + Lipid IVB (R12187, EC 2.3.1.251). Catalysed by lipid IVA palmitoyltransferase: DBV39_12835.
  Deacyl-lipid IVA => Deacyl-lipid IVB. Palmitoylphosphatidylcholine + Deacyl-lipid IVA <=> 2-Acyl-sn-glycero-3-phosphocholine + Deacyl-lipid IVB (R12200, EC 2.3.1.251). Catalysed by lipid IVA palmitoyltransferase: DBV39_12835.
  3-Deoxy-D-manno-octulosonyl-lipid IV(A) => 4-O-Phospho-alpha-Kdo-(2->6)-lipid IVA. 3-Deoxy-D-manno-octulosonyl-lipid IV(A) + ATP <=> 4-O-Phospho-alpha-Kdo-(2->6)-lipid IVA + ADP (R09767, EC 2.7.1.166). Catalysed by 3-deoxy-D-manno-octulosonic acid kinase: DBV39_01575.
  KDO2-lipid A => (S)-2-Hydroxymyristate-modified lipid A. KDO2-lipid A + 2-Oxoglutarate + Oxygen <=> (S)-2-Hydroxymyristate-modified lipid A + Succinate + CO2 (R12210, EC 1.14.11.-). Catalysed by beta-hydroxylase: DBV39_01640.
  KDO2-lipid A => C16-KDO2-lipid A. Palmitoylphosphatidylcholine + KDO2-lipid A <=> 2-Acyl-sn-glycero-3-phosphocholine + C16-KDO2-lipid A (R12211, EC 2.3.1.251). Catalysed by lipid IVA palmitoyltransferase: DBV39_12835.
  D-Arabinose 5-phosphate => 3-Deoxy-D-manno-octulosonate 8-phosphate. 3-Deoxy-D-manno-octulosonate 8-phosphate + Orthophosphate <=> Phosphoenolpyruvate + D-Arabinose 5-phosphate + H2O (R03254, EC 2.5.1.55). Catalysed by 2-dehydro-3-deoxyphosphooctonate aldolase (KDO 8-P synthase): DBV39_08595.
  3-Deoxy-D-manno-octulosonate 8-phosphate => 3-Deoxy-D-manno-octulosonate. 3-Deoxy-D-manno-octulosonate 8-phosphate + H2O <=> 3-Deoxy-D-manno-octulosonate + Orthophosphate (R03350, EC 3.1.3.45). Catalysed by 3-deoxy-D-manno-octulosonate 8-phosphate phosphatase (KDO 8-P phosphatase): DBV39_13150.
  3-Deoxy-D-manno-octulosonate => CMP-3-deoxy-D-manno-octulosonate. CTP + 3-Deoxy-D-manno-octulosonate <=> Diphosphate + CMP-3-deoxy-D-manno-octulosonate (R03351, EC 2.7.7.38). Catalysed by 3-deoxy-manno-octulosonate cytidylyltransferase (CMP-KDO synthetase): kdsB (DBV39_06185).
  Sedoheptulose 7-phosphate <=> D-glycero-beta-D-manno-Heptose 7-phosphate (R05645, EC 5.3.1.28). Catalysed by D-sedoheptulose 7-phosphate isomerase: DBV39_16095.
  D-glycero-beta-D-manno-Heptose 7-phosphate => D-glycero-beta-D-manno-Heptose 1,7-bisphosphate. ATP + D-glycero-beta-D-manno-Heptose 7-phosphate <=> ADP + D-glycero-beta-D-manno-Heptose 1,7-bisphosphate (R05646, EC 2.7.1.167). Catalysed by D-glycero-beta-D-manno-heptose-7-phosphate kinase: rfaE1 (DBV39_10285).
  D-glycero-beta-D-manno-Heptose 1,7-bisphosphate => D-glycero-beta-D-manno-Heptose 1-phosphate. D-glycero-beta-D-manno-Heptose 1,7-bisphosphate + H2O <=> D-glycero-beta-D-manno-Heptose 1-phosphate + Orthophosphate (R05647, EC 3.1.3.82). Catalysed by D-glycero-D-manno-heptose 1,7-bisphosphate phosphatase: DBV39_17730.
  D-glycero-beta-D-manno-Heptose 1-phosphate => ADP-D-glycero-beta-D-manno-heptose. ATP + D-glycero-beta-D-manno-Heptose 1-phosphate <=> Diphosphate + ADP-D-glycero-beta-D-manno-heptose (R05644, EC 2.7.7.70). Catalysed by D-glycero-beta-D-manno-heptose 1-phosphate adenylyltransferase: rfaE2 (DBV39_13060).
  ADP-D-glycero-beta-D-manno-heptose <=> ADP-L-glycero-beta-D-manno-heptose (R05176, EC 5.1.3.20). Catalysed by ADP-L-glycero-D-manno-heptose 6-epimerase: rfaD (DBV39_10280).
  Sedoheptulose 7-phosphate <=> D-glycero-alpha-D-manno-Heptose 7-phosphate (R09769, EC 5.3.1.28). Catalysed by D-sedoheptulose 7-phosphate isomerase: DBV39_16095.
  D-glycero-alpha-D-manno-Heptose 1,7-bisphosphate => D-glycero-alpha-D-manno-Heptose 1-phosphate. D-glycero-alpha-D-manno-Heptose 1,7-bisphosphate + H2O <=> D-glycero-alpha-D-manno-Heptose 1-phosphate + Orthophosphate (R09771, EC 3.1.3.83). Catalysed by D-glycero-D-manno-heptose 1,7-bisphosphate phosphatase: DBV39_17730.
  Octadecanoyl-[acyl-carrier protein] + H. pylori KDO2-lipid IVA <=> Stearoyl-KDO2-lipid IVA + Acyl-carrier protein (R12193, EC 2.3.1.-). Catalysed by Kdo2-lipid IVA lauroyltransferase/acyltransferase: DBV39_13540, DBV39_13545, DBV39_18815.
  D-Arabinose 5-phosphate <=> D-Ribulose 5-phosphate (R01530, EC 5.3.1.13). Catalysed by arabinose-5-phosphate isomerase: DBV39_13145.
  3-Deoxy-D-manno-octulosonyl-lipid IV(A) + CMP-3-deoxy-D-manno-octulosonate <=> Di[3-deoxy-D-manno-octulosonyl]-lipid IV(A) + CMP (R06285, EC 2.4.99.13). Catalysed by 3-deoxy-D-manno-octulosonic-acid transferase: DBV39_13715.

Other genes on the map
  waaC (DBV39_13720): lipopolysaccharide heptosyltransferase I [K02841; EC 2.4.99.23]
  DBV39_01665: heptosyltransferase [K02843; EC 2.4.99.24]
  DBV39_01655: hypothetical protein [K02847; EC 2.4.99.26]
